Fatty acid beta-oxidation in Dyella telluris

Class: Lipid metabolism. Proteins placed by automatic annotation (unreviewed entries).

Member: long-chain-acyl-CoA dehydrogenase (EC 1.3.8.8); medium-chain acyl-CoA dehydrogenase (EC 1.3.8.7). Genes: H8F01_06100 (A0A7G8Q7E4), H8F01_06890 (A0A7G8Q7T2)
  a long-chain 2,3-saturated fatty acyl-CoA + oxidized [electron-transfer flavoprotein] + H(+) = a long-chain (2E)-enoyl-CoA + reduced [electron-transfer flavoprotein] [RHEA:17721]
  a medium-chain 2,3-saturated fatty acyl-CoA + oxidized [electron-transfer flavoprotein] + H(+) = a medium-chain (2E)-enoyl-CoA + reduced [electron-transfer flavoprotein] [RHEA:14477]
Member: 3-hydroxyacyl-CoA dehydrogenase (EC 1.1.1.35). Genes: H8F01_19050 (A0A7G8Q2X4), H8F01_21575 (A0A7G8QB03)
  a (3S)-3-hydroxyacyl-CoA + NAD(+) = a 3-oxoacyl-CoA + NADH + H(+) [RHEA:22432]
